FAD biosynthesis in Marinobacter mobilis

Class: Cofactor biosynthesis. Proteins placed by automatic annotation (unreviewed entries).

Sub-pathway: FAD from FMN
Step 1 of 1: FAD synthase (EC 2.7.7.2); riboflavin kinase (EC 2.7.1.26). Genes: SAMN04487960_108211 (A0A1H3B5Q5)
  FMN + ATP + H(+) = FAD + diphosphate [RHEA:17237]
  riboflavin + ATP = FMN + ADP + H(+) [RHEA:14357]
